EMBL GEMs Pseudomonas psychrotolerans PRS08 11306: 4 hydroxyphenylacetate catabolism
Organism: Pseudomonas psychrotolerans PRS08 11306
4 reactions and 2 genes.
The model file names no subsystems; reactions are grouped by the subsystem or pathway that their identifiers have in BiGG, VMH, KEGG or MetaCyc, so a group may be only a fragment of its pathway.

1. 3 4 dihydroxyphenylacetate 2 3 dioxygenase, EC 1.13.11.15
   O2 + 3-4-Dihydroxyphenylacetate -> H+ + 2-Hydroxy-5-carboxymethylmuconate-Semialdehyde  (cytosol)

2. 4 carboxy 2 hydroxymuconate 6 semialdehyde dehydrogenase, EC 1.2.1.60
   H2O + NAD+ + 2-Hydroxy-5-carboxymethylmuconate-Semialdehyde -> 2 H+ + NADH + 5-Carboxymethyl-2-hydroxymuconate  (cytosol)

3. 5 carboxymethyl 2 hydroxymuconate delta isomerase, EC 5.3.3.10
   5-Carboxymethyl-2-hydroxymuconate -> 5-Carboxy-2-oxohept-3-enedioate  (cytosol)

4. 5 carboxy 2 oxohept 3 enedioate decarboxylation
   H+ + 5-Carboxy-2-oxohept-3-enedioate -> CO2 + 2-Hydroxyhepta-2-4-dienedioate  (cytosol)
   Genes: WP_058774475.1 or WP_058788941.1

Genes: WP_058774475.1, WP_058788941.1